Pentose and glucuronate interconversions in Flavobacterium anhuiense
Subsystem of KBase model GCF_001705175.1, a genome-scale metabolic model of Flavobacterium anhuiense. It holds 14 reactions and 11 genes.
The model file names no subsystems; reactions are grouped by the subsystem or pathway that their identifiers have in BiGG, VMH, KEGG or MetaCyc, so a group may be only a fragment of its pathway.

1. ATP:D-ribulose 5-phosphotransferase (rxn01114_c0), EC 2.7.1.16, 2.7.1.47
   ATP + D-Ribulose <-> ADP + H+ + D-Ribulose5-phosphate  (cytosol)
   Genes: BB050_RS07290

2. L-Arabinose aldose-ketose-isomerase (rxn01292_c0), EC 5.3.1.4
   L-Arabinose <-> L-Ribulose  (cytosol)
   Genes: araA [BB050_RS07280]

3. ATP:L-ribulose 5-phosphotransferase (rxn01763_c0), EC 2.7.1.16
   ATP + L-Ribulose <-> ADP + H+ + L-ribulose-5-phosphate  (cytosol)
   Genes: BB050_RS07290

4. L-ribulose-5-phosphate 4-epimerase (rxn04082_c0), EC 5.1.3.4
   L-ribulose-5-phosphate <-> D-Xylulose5-phosphate  (cytosol)
   Genes: BB050_RS07285

5. ATP:D-xylulose 5-phosphotransferase (rxn01199_c0), EC 2.7.1.17
   ATP + D-Lyxulose <-> ADP + H+ + D-Xylulose5-phosphate  (cytosol)
   Genes: BB050_RS02895

6. D-xylose aldose-ketose-isomerase (rxn01044_c0), EC 5.3.1.5
   Xylose <-> D-Lyxulose  (cytosol)
   Genes: xylA [BB050_RS02890]

7. D-Galacturonate aldose-ketose-isomerase (rxn01457_c0), EC 5.3.1.12
   D-Galacturonate <-> D-Tagaturonate  (cytosol)
   Genes: uxaC [BB050_RS15905]

8. D-Altronate:NAD+ 3-oxidoreductase (rxn01857_c0), EC 1.1.1.58
   NAD + D-Altronate <-> NADH + H+ + D-Tagaturonate  (cytosol)
   Genes: BB050_RS15920

9. 2,5-dioxopentanoate:NADP+ 5-oxidoreductase (rxn00196_c0), EC 1.2.1.26, 1.2.1.3
   H2O + NADP + 2,5-Dioxopentanoate -> NADPH + 2-Oxoglutarate + 2 H+  (cytosol)
   Genes: BB050_RS17460

10. D-altronate hydro-lyase (2-dehydro-3-deoxy-D-gluconate-forming) (rxn01122_c0), EC 4.2.1.7
   D-Altronate -> H2O + 2-keto-3-deoxygluconate  (cytosol)
   Genes: BB050_RS15925

11. D-Mannonate:NAD+ 5-oxidoreductase (rxn01775_c0), EC 1.1.1.57
   NAD + D-Mannonate <-> NADH + H+ + D-Fructuronate  (cytosol)
   Genes: BB050_RS16180

12. D-glucuronate aldose-ketose-isomerase (rxn01080_c0), EC 5.3.1.12
   Glucuronate <-> D-Fructuronate  (cytosol)
   Genes: uxaC [BB050_RS15905]

13. D-mannonate hydro-lyase (rxn03885_c0), EC 4.2.1.8
   D-Mannonate -> H2O + 2-keto-3-deoxygluconate  (cytosol)
   Genes: uxuA [BB050_RS02920] and uxuA [BB050_RS16175]

14. UTP:alpha-D-glucose-1-phosphate uridylyltransferase (rxn00213_c0), EC 2.7.7.9
   UTP + Glucose-1-phosphate -> PPi + UDP-glucose  (cytosol)